Organism: Thermanaerosceptrum fracticalcis. Proteins placed by automatic annotation (unreviewed entries).

Sub-pathway: D-glyceraldehyde 3-phosphate and glycerone phosphate from D-tagatose 6-phosphate
Step 1 of 2: tagatose-6-phosphate kinase (EC 2.7.1.144). Genes: pfkB (BR63_04850, A0A7G6E0U2)
  D-tagatofuranose 6-phosphate + ATP = D-tagatofuranose 1,6-bisphosphate + ADP + H(+) [RHEA:12420]

Pathway: D-tagatose 6-phosphate degradation (carbohydrate metabolism) in Thermanaerosceptrum fracticalcis.
